aerobic respiration I (cytochrome c)

Organism: Volvox carteri
Source: VcarteriCyc enzyme list, placed on PMN pathways by enzyme name (computationally predicted pathway/genome database)

Reaction steps:
1. 5 H+ [in] + NADH [in] + a ubiquinone <=> 4 H+ [out] + NAD+ [in] + a ubiquinol (EC 7.1.1.2; NADH-DEHYDROG-A-RXN; location: inner membrane (sensu Gram-negative Bacteria))
   enzyme: NADH:ubiquinone oxidoreductase (H+-transporting), encoded by Vocar.0053s0027, Vocar.0062s0016, Vocar.0014s0007, Vocar.0014s0118, Vocar.0006s0336, Vocar.0006s0383, Vocar.0030s0186, Vocar.0024s0161, Vocar.0001s0845, Vocar.0011s0333, Vocar.0001s0843, Vocar.0001s1380, Vocar.0001s0275, Vocar.0003s0379, Vocar.0016s0082, Vocar.0061s0017, Vocar.0008s0426, Vocar.0002s0228, Vocar.0002s0242, Vocar.0016s0092, Vocar.0016s0181, Vocar.0017s0035, Vocar.0017s0068, Vocar.0055s0049, Vocar.0055s0050, Vocar.0055s0052
   enzyme: NADH:ubiquinone oxidoreductase, encoded by Vocar.0046s0021, Vocar.0052s0043, Vocar.0023s0179, Vocar.0003s0456, Vocar.0387s0001, Vocar.0007s0036
2. a ubiquinol + 2 oxidized c-type cytochrome [out] => 2 H+ [out] + a ubiquinone + 2 reduced c-type cytochrome [out] (EC 7.1.1.8; 1.10.2.2-RXN)
   enzyme: ubiquinol-cytochrome C oxidoreductase, encoded by Vocar.0006s0465, Vocar.0012s0011, Vocar.0055s0051
3. dioxygen [in] + 8 H+ [in] + 4 reduced c-type cytochrome [out] => 4 H+ [out] + 2 H2O [in] + 4 oxidized c-type cytochrome [out] (EC 7.1.1.9; CYTOCHROME-C-OXIDASE-RXN)
   enzyme: cytochrome c oxidase, encoded by Vocar.0019s0127, Vocar.0001s1526, Vocar.0001s0585, Vocar.0025s0029, Vocar.0055s0053
4. a ubiquinone + succinate [in] => a ubiquinol + fumarate [in] (EC 1.3.5.1; SUCCINATE-DEHYDROGENASE-UBIQUINONE-RXN; location: inner membrane (sensu Gram-negative Bacteria))
   no enzyme is linked to this step in the database

Genes (40): Vocar.0053s0027, Vocar.0062s0016, Vocar.0046s0021, Vocar.0014s0007, Vocar.0052s0043, Vocar.0014s0118, Vocar.0006s0336, Vocar.0023s0179, Vocar.0006s0383, Vocar.0003s0456, Vocar.0030s0186, Vocar.0387s0001, Vocar.0024s0161, Vocar.0001s0845, Vocar.0011s0333, Vocar.0001s0843, Vocar.0001s1380, Vocar.0001s0275, Vocar.0003s0379, Vocar.0016s0082, Vocar.0061s0017, Vocar.0008s0426, Vocar.0007s0036, Vocar.0002s0228, Vocar.0002s0242, Vocar.0016s0092, Vocar.0016s0181, Vocar.0017s0035, Vocar.0017s0068, Vocar.0055s0049, Vocar.0055s0050, Vocar.0055s0052, Vocar.0006s0465, Vocar.0012s0011, Vocar.0055s0051, Vocar.0019s0127, Vocar.0001s1526, Vocar.0001s0585, Vocar.0025s0029, Vocar.0055s0053

Identifier: PWY-3781
Pathway class: Aerobic Respiration; Electron Transfer Chains
Evidence in the reference record: computational

Summary (from the reference record of this pathway):
NADH and FADH2 are formed in the glycolytic and TCA cycles. Each of these energy-rich molecules has a pair of electrons with high transfer potential. The free energy liberated during transfer of those electrons can be used for synthesizing ATP. This electron transfer is performed by a series of four large electron carriers complexes also known as complex I-IV (electron transport chain or respiratory chain), present in the inner mitochondrial membrane. These complexes facilitate the passage of electrons from lower to higher redox potentials. Of those complexes, complex I and II are involved in the oxidation of NADH and FADH2. The flow of electrons resulting from this oxidation causes protons to be pumped from the matrix side to the intermembrane space. This flow generates a proton-motive force composed of a pH gradient and a membrane potential. Those protons flow back into the matrix through various routes. Particularly, protons flow back through the ATP-synthesizing complex embedded in the mitochondrial membrane leading to the synthesis of ATP. Aerobic respiration combines the transport of electrons resulting from the oxidation of NADH and FADH2, paralleled with the creation of a proton gradient and accompanying membrane potential, leading to the synthesis of ATP.
